Membrane Lipid Metabolism in Mycobacterium kubicae CIP 106428
Subsystem of EMBL GEMs Mycobacterium kubicae CIP 106428, a genome-scale metabolic model of Mycobacterium kubicae CIP 106428. It holds 41 reactions and 38 genes.
The model file names no subsystems; reactions are grouped by the subsystem or pathway that their identifiers have in BiGG, VMH, KEGG or MetaCyc, so a group may be only a fragment of its pathway.

reaction | equation | compartment | EC | gene rule | PMID
ACACT8r: Acetyl-CoA acyltransferase (hexadecanoyl-CoA), (r) | 3-Oxooctadecanoyl-CoA + CoA <=> Acetyl-CoA + Palmitoyl-CoA (n-C16:0CoA) | cytosol | - | WP_068021832.1 or WP_085072831.1 or WP_085073545.1 or WP_085074829.1 or WP_085075647.1 | -
ACACT1r: Acetyl-CoA C-acetyltransferase | 2 Acetyl-CoA <=> Acetoacetyl-CoA + CoA | cytosol | 2.3.1.9 | WP_068021832.1 or WP_085072831.1 or WP_085073545.1 or WP_085074518.1 or WP_085074829.1 or WP_085074847.1 or WP_085075414.1 or WP_085075647.1 | -
KAT1: 3-ketoacyl-CoA thiolase | Acetoacetyl-CoA + CoA => 2 Acetyl-CoA | cytosol | 2.3.1.9 | WP_068021832.1 or WP_068165110.1 or WP_085073545.1 or WP_085075647.1 | -
ACACT2r: Acetyl-CoA C-acyltransferase (butanoyl-CoA) (r) | Acetyl-CoA + Butanoyl-CoA <=> 3-Oxohexanoyl-CoA + CoA | cytosol | 2.3.1.9 | WP_068021832.1 or WP_085072831.1 or WP_085073545.1 or WP_085074829.1 or WP_085075647.1 | -
ACACT3r: Acetyl-CoA C-acyltransferase (hexanoyl-CoA) (r) | Acetyl-CoA + Hexanoyl-CoA (n-C6:0CoA) <=> 3-Oxooctanoyl-CoA + CoA | cytosol | 2.3.1.9 | WP_068021832.1 or WP_085072831.1 or WP_085073545.1 or WP_085074829.1 or WP_085075647.1 | -
ACACT4r: Acetyl-CoA C-acyltransferase (octanoyl-CoA) (r) | Acetyl-CoA + Octanoyl-CoA (n-C8:0CoA) <=> 3-Oxodecanoyl-CoA + CoA | cytosol | 2.3.1.9 | WP_068021832.1 or WP_085072831.1 or WP_085073545.1 or WP_085074829.1 or WP_085075647.1 | -
ACACT6r: Acetyl-CoA C-acyltransferase (dodecanoyl-CoA) (r) | Acetyl-CoA + Dodecanoyl-CoA (n-C12:0CoA) <=> 3-Oxotetradecanoyl-CoA + CoA | cytosol | 2.3.1.9 | WP_068021832.1 or WP_085072831.1 or WP_085073545.1 or WP_085074829.1 or WP_085075647.1 | -
ACACT7r: Acetyl-CoA C-acyltransferase (tetradecanoyl-CoA) (r) | Acetyl-CoA + Tetradecanoyl-CoA (n-C14:0CoA) <=> 3-Oxohexadecanoyl-CoA + CoA | cytosol | 2.3.1.9 | WP_068021832.1 or WP_085072831.1 or WP_085073545.1 or WP_085074829.1 or WP_085075647.1 | -
ACCOAC: Acetyl-CoA carboxylase | Acetyl-CoA + ATP + Bicarbonate => ADP + H+ + Malonyl-CoA + Phosphate | cytosol | 6.4.1.2 | (WP_068029369.1 and WP_068157654.1) or (WP_085072783.1 and WP_085072784.1) or (WP_085072784.1 and WP_085075660.1) | -
MCOATA: Malonyl-CoA-ACP transacylase | Acyl carrier protein + Malonyl-CoA <=> CoA + Malonyl-[acyl-carrier protein] | cytosol | 2.3.1.86 | WP_085072881.1 or WP_085074569.1 | -
KAS14: Beta-ketoacyl-ACP synthase | Acetyl-ACP + H+ + Malonyl-[acyl-carrier protein] => Acyl carrier protein + Acetoacetyl-ACP + CO2 | cytosol | 2.3.1.86 | WP_085075503.1 | -
ACOATA: Acetyl-CoA ACP transacylase | Acyl carrier protein + Acetyl-CoA <=> Acetyl-ACP + CoA | cytosol | 2.3.1.86 | WP_085073113.1 or WP_085075503.1 | -
KAS15: Beta-ketoacyl-ACP synthase (2) | Acetyl-CoA + H+ + Malonyl-[acyl-carrier protein] => Acetoacetyl-ACP + CO2 + CoA | cytosol | 2.3.1.180 | WP_085073113.1 or WP_085075503.1 | -
MACPD: Malonyl-ACP decarboxylase | H+ + Malonyl-[acyl-carrier protein] => Acetyl-ACP + CO2 | cytosol | 4.1.1.87 | WP_085075503.1 | -
ACOAD7f: Acyl-CoA dehydrogenase (hexadecanoyl-CoA) | FAD + Palmitoyl-CoA (n-C16:0CoA) <=> FADH2 + Trans-Hexadec-2-enoyl-CoA | cytosol | 1.3.99.3 | WP_085073584.1 or WP_085073587.1 or WP_085074822.1 or WP_085074827.1 or WP_085074831.1 or WP_085074901.1 or WP_085075799.1 | -
CTECOAI7: 3-cis-2-trans-enoyl-CoA isomerase | Hexadecenoyl-CoA (n-C16:1CoA) <=> Trans-Hexadec-2-enoyl-CoA | cytosol | 5.3.3.8 | WP_068024377.1 or WP_068033215.1 or WP_068162086.1 or WP_085073657.1 or WP_085074960.1 or WP_085075098.1 or WP_085075345.1 or WP_085075754.1 | -
ECOAH7: 3-hydroxyacyl-CoA dehydratase (3-hydroxyhexadecanoyl-CoA) | (S)-3-Hydroxyhexadecanoyl-CoA <=> H2O + Trans-Hexadec-2-enoyl-CoA | cytosol | 4.2.1.74 | WP_068024377.1 or WP_068033215.1 or WP_068162086.1 or WP_085073239.1 or WP_085073657.1 or WP_085073984.1 or WP_085074960.1 or WP_085075098.1 or WP_085075345.1 or WP_085075754.1 | -
ACOAD1f: Acyl-CoA dehydrogenase (butanoyl-CoA) | Butanoyl-CoA + FAD <=> Crotonoyl-CoA + FADH2 | cytosol | 1.3.99.3 | WP_085072523.1 or WP_085073584.1 or WP_085073587.1 or WP_085074822.1 or WP_085074827.1 or WP_085074831.1 or WP_085074901.1 or WP_085075799.1 | -
ECOAH1: 3-hydroxyacyl-CoA dehydratase (3-hydroxybutanoyl-CoA) | (S)-3-Hydroxybutanoyl-CoA <=> Crotonoyl-CoA + H2O | cytosol | 4.2.1.55 | WP_068024377.1 or WP_068033215.1 or WP_068162086.1 or WP_082965898.1 or WP_085073657.1 or WP_085073984.1 or WP_085074960.1 or WP_085075098.1 or WP_085075345.1 or WP_085075754.1 | -
ACOAD2f: Acyl-CoA dehydrogenase (hexanoyl-CoA) | FAD + Hexanoyl-CoA (n-C6:0CoA) <=> FADH2 + Trans-Hex-2-enoyl-CoA | cytosol | 1.3.99.3 | WP_085072523.1 or WP_085073584.1 or WP_085073587.1 or WP_085074822.1 or WP_085074827.1 or WP_085074831.1 or WP_085074901.1 or WP_085075799.1 | -
ECOAH2: 3-hydroxyacyl-CoA dehydratase (3-hydroxyhexanoyl-CoA) | (S)-3-Hydroxyhexanoyl-CoA <=> H2O + Trans-Hex-2-enoyl-CoA | cytosol | 4.2.1.74 | WP_068024377.1 or WP_068033215.1 or WP_068162086.1 or WP_085073239.1 or WP_085073657.1 or WP_085073984.1 or WP_085074960.1 or WP_085075098.1 or WP_085075345.1 or WP_085075754.1 | -
ACOAD3f: Acyl-CoA dehydrogenase (octanoyl-CoA) | FAD + Octanoyl-CoA (n-C8:0CoA) <=> FADH2 + Trans-Oct-2-enoyl-CoA | cytosol | 1.3.99.3 | WP_085073584.1 or WP_085073587.1 or WP_085074822.1 or WP_085074827.1 or WP_085074831.1 or WP_085074901.1 or WP_085075799.1 | -
ECOAH3: 3-hydroxyacyl-CoA dehydratase (3-hydroxyoctanoyl-CoA) | (S)-3-Hydroxyoctanoyl-CoA <=> H2O + Trans-Oct-2-enoyl-CoA | cytosol | 4.2.1.74 | WP_068024377.1 or WP_068033215.1 or WP_068162086.1 or WP_085073239.1 or WP_085073657.1 or WP_085073984.1 or WP_085074960.1 or WP_085075098.1 or WP_085075345.1 or WP_085075754.1 | -
ACOAD5f: Acyl-CoA dehydrogenase (dodecanoyl-CoA) | Dodecanoyl-CoA (n-C12:0CoA) + FAD => Trans-Dodec-2-enoyl-CoA + FADH2 | cytosol | 1.3.99.3 | WP_085073584.1 or WP_085073587.1 or WP_085074822.1 or WP_085074827.1 or WP_085074831.1 or WP_085074901.1 or WP_085075799.1 | -
ECOAH5: 3-hydroxyacyl-CoA dehydratase (3-hydroxydodecanoyl-CoA) | (S)-3-Hydroxydodecanoyl-CoA <=> Trans-Dodec-2-enoyl-CoA + H2O | cytosol | 4.2.1.74 | WP_068024377.1 or WP_068033215.1 or WP_068162086.1 or WP_085073657.1 or WP_085073984.1 or WP_085074960.1 or WP_085075098.1 or WP_085075345.1 or WP_085075754.1 | -
ACOAD6f: Acyl-CoA dehydrogenase (tetradecanoyl-CoA) | FAD + Tetradecanoyl-CoA (n-C14:0CoA) <=> FADH2 + Trans-Tetradec-2-enoyl-CoA | cytosol | 1.3.99.3 | WP_085073584.1 or WP_085073587.1 or WP_085074822.1 or WP_085074827.1 or WP_085074831.1 or WP_085074901.1 or WP_085075799.1 | -
CTECOAI6: 3-cis-2-trans-enoyl-CoA isomerase | Tetradecenoyl-CoA (n-C14:1CoA) <=> Trans-Tetradec-2-enoyl-CoA | cytosol | 5.3.3.8 | WP_068024377.1 or WP_068033215.1 or WP_068162086.1 or WP_085073657.1 or WP_085074960.1 or WP_085075098.1 or WP_085075345.1 or WP_085075754.1 | -
ECOAH6: 3-hydroxyacyl-CoA dehydratase (3-hydroxytetradecanoyl-CoA) | (S)-3-Hydroxytetradecanoyl-CoA <=> H2O + Trans-Tetradec-2-enoyl-CoA | cytosol | 4.2.1.74 | WP_068024377.1 or WP_068033215.1 or WP_068162086.1 or WP_085073239.1 or WP_085073657.1 or WP_085073984.1 or WP_085074960.1 or WP_085075098.1 or WP_085075345.1 or WP_085075754.1 | -
ACOAD8f: Acyl-CoA dehydrogenase (octadecanoyl-CoA) | FAD + Stearoyl-CoA (n-C18:0CoA) <=> FADH2 + Trans-Octadec-2-enoyl-CoA | cytosol | - | WP_085073584.1 or WP_085073587.1 or WP_085074822.1 or WP_085074827.1 or WP_085074831.1 or WP_085074901.1 or WP_085075799.1 | -
CTECOAI8: 3-cis-2-trans-enoyl-CoA isomerase | Octadecenoyl-CoA (n-C18:1CoA) <=> Trans-Octadec-2-enoyl-CoA | cytosol | 5.3.3.8 | WP_068024377.1 or WP_068033215.1 or WP_068162086.1 or WP_085073657.1 or WP_085074960.1 or WP_085075098.1 or WP_085075345.1 or WP_085075754.1 | -
ECOAH8: 3-hydroxyacyl-CoA dehydratase (3-hydroxyoctadecanoyl-CoA) | (S)-3-Hydroxyoctadecanoyl-CoA <=> H2O + Trans-Octadec-2-enoyl-CoA | cytosol | 4.2.1.134 | WP_068024377.1 or WP_068033215.1 or WP_068162086.1 or WP_085073657.1 or WP_085074960.1 or WP_085075098.1 or WP_085075345.1 or WP_085075754.1 | -
ECOAH4: 3-hydroxyacyl-CoA dehydratase (3-hydroxydecanoyl-CoA) | (S)-3-Hydroxydecanoyl-CoA <=> Trans-Dec-2-enoyl-CoA + H2O | cytosol | 4.2.1.74 | WP_068024377.1 or WP_068033215.1 or WP_068162086.1 or WP_085073239.1 or WP_085073657.1 or WP_085073984.1 or WP_085074960.1 or WP_085075098.1 or WP_085075345.1 or WP_085075754.1 | -
ACOAD4f: Acyl-CoA dehydrogenase (decanoyl-CoA) | Decanoyl-CoA (n-C10:0CoA) + FAD <=> Trans-Dec-2-enoyl-CoA + FADH2 | cytosol | 1.3.99.3 | WP_085073584.1 or WP_085073587.1 or WP_085074822.1 or WP_085074827.1 or WP_085074831.1 or WP_085074901.1 or WP_085075799.1 | -
HACD1i: 3-hydroxyacyl-CoA dehydrogenase (acetoacetyl-CoA) | (S)-3-Hydroxybutanoyl-CoA + NAD+ => Acetoacetyl-CoA + H+ + NADH | cytosol | 1.1.1.35 | WP_085073550.1 | -
HACD2i: 3-hydroxyacyl-CoA dehydrogenase (3-oxohexanoyl-CoA) | (S)-3-Hydroxyhexanoyl-CoA + NAD+ => 3-Oxohexanoyl-CoA + H+ + NADH | cytosol | 1.1.1.35 | WP_085073550.1 | -
HACD3i: 3-hydroxyacyl-CoA dehydrogenase (3-oxooctanoyl-CoA) | (S)-3-Hydroxyoctanoyl-CoA + NAD+ => 3-Oxooctanoyl-CoA + H+ + NADH | cytosol | 1.1.1.35 | WP_085073550.1 | -
HACD4i: 3-hydroxyacyl-CoA dehydrogenase (3-oxodecanoyl-CoA) | (S)-3-Hydroxydecanoyl-CoA + NAD+ => 3-Oxodecanoyl-CoA + H+ + NADH | cytosol | 1.1.1.35 | WP_085073550.1 | -
HACD5i: 3-hydroxyacyl-CoA dehydrogenase (3-oxododecanoyl-CoA) | (S)-3-Hydroxydodecanoyl-CoA + NAD+ => 3-Oxododecanoyl-CoA + H+ + NADH | cytosol | 1.1.1.35 | WP_085073550.1 | -
ACACT5r: Acetyl-CoA C-acyltransferase (decanoyl-CoA) (r) | 3-Oxododecanoyl-CoA + CoA => Acetyl-CoA + Decanoyl-CoA (n-C10:0CoA) | cytosol | 2.3.1.9 | WP_068021832.1 or WP_085072831.1 or WP_085073545.1 or WP_085074829.1 or WP_085075647.1 | -
HACD6i: 3-hydroxyacyl-CoA dehydrogenase (3-oxotetradecanoyl-CoA) | (S)-3-Hydroxytetradecanoyl-CoA + NAD+ => 3-Oxotetradecanoyl-CoA + H+ + NADH | cytosol | 1.1.1.35 | WP_085073550.1 | -
HACD7i: 3-hydroxyacyl-CoA dehydrogenase (3-oxohexadecanoyl-CoA) | (S)-3-Hydroxyhexadecanoyl-CoA + NAD+ => 3-Oxohexadecanoyl-CoA + H+ + NADH | cytosol | 1.1.1.35 | WP_085073550.1 | -